EMBL GEMs Streptacidiphilus albus JL83: Methylglyoxal Metabolism
Organism: Streptacidiphilus albus JL83
4 reactions and 9 genes.
The model file names no subsystems; reactions are grouped by the subsystem or pathway that their identifiers have in BiGG, VMH, KEGG or MetaCyc, so a group may be only a fragment of its pathway.

1. Methylglyoxal synthase (MGSA), EC 4.2.3.3
   Dihydroxyacetone phosphate → Methylglyoxal + Phosphate  (cytosol)
   Genes: none (spontaneous)

2. Aldose reductase (methylglyoxal) (ALR2), EC 1.1.1.-
   H+ + Methylglyoxal + NADPH → Acetol + NADP+  (cytosol)
   Genes: WP_034087688.1 or WP_034087905.1 or WP_034088702.1 or WP_034090702.1 or WP_034091132.1

3. Lactoylglutathione lyase (LGTHL), EC 4.4.1.5
   Reduced glutathione + Methylglyoxal → (R)-S-Lactoylglutathione  (cytosol)
   Genes: WP_034091541.1

4. Hydroxyacylglutathione hydrolase (GLYOX), EC 3.1.2.6
   H2O + (R)-S-Lactoylglutathione → Reduced glutathione + H+ + D-Lactate  (cytosol)
   Genes: WP_034087418.1 or WP_034091226.1 or WP_081983346.1